Organism: Corynebacterium hiratae. Proteins placed by automatic annotation (unreviewed entries).

Sub-pathway: UMP from uracil
Step 1 of 1: uracil phosphoribosyltransferase (EC 2.4.2.9). Genes: upp (FNY97_05280, A0A553G0E0)
  UMP + diphosphate = 5-phospho-alpha-D-ribose 1-diphosphate + uracil [RHEA:13017]

Pathway: UMP biosynthesis via salvage pathway (pyrimidine metabolism) in Corynebacterium hiratae.
